Borreliella burgdorferi K69
===========================

Carbohydrate-active enzymes of this genome, by CAZy family (locus or protein name [GenBank protein]).
Taxonomy ID: 139
Lineage: cellular organisms; Bacteria; Pseudomonadati; Spirochaetota; Spirochaetia; Spirochaetales; Borreliaceae; Borreliella
Glycoside Hydrolases (GH) in 8 proteins; GlycosylTransferases (GT) in 8 proteins; Carbohydrate Esterases (CE) in 1 proteins; Carbohydrate-Binding Modules (CBM) in 3 proteins

GH3 (2): FIT27_00625 (BglX) [CAP3191437.1]; FIT27_00002 [CAP3154713.1]
GH23 (1): FIT27_00258 (MltE) [CAP3169205.1]
GH63 (1): FIT27_00375 (TreA) [CAP3176763.1]
GH77 (1): FIT27_00162 [CAP3163742.1]
GHnc (3): FIT27_00743 (RlpA) [CAP3198248.1]; FIT27_00717 (MltG) [CAP3196707.1]; FIT27_00529 [CAP3185360.1]
GT2 (2): FIT27_00190 (LapB) [CAP3165282.1]; FIT27_00573 (WcaA) [CAP3188536.1]
GT4 (1): FIT27_00453 (RfaB) [CAP3180972.1]
GT28 (1): FIT27_00775 (MurG) [CAP3200026.1]
GT51 (1): FIT27_00740 (MrcA) [CAP3198052.1]
GT119 (2): FIT27_00301 (FtsW) [CAP3171795.1]; FIT27_00727 (RodA) [CAP3197275.1]
GTnc (1): FIT27_00672 [CAP3194235.1]
CE9 (1): FIT27_00147 (NagA) [CAP3162913.1]
CBM50 (1): FIT27_00770 (NlpD) [CAP3199707.1]
CBM50+CBM50 (1): FIT27_00261 (LysM) [CAP3169281.1]
CBM50+CBM50+CBM50+CBM50+CBM50 (1): FIT27_00631 (LysM) [CAP3191721.1]